Flp/Tad pili in Candidate division TM6 bacterium GW2011 GWF2 28 16

Genome GCA_001029715.1 (Other_Bacteria); 1 of 12 orthologous groups present.

- TadD, Flp/Tad pilus assembly pilotin TadD, contains TPR repeats (COG5010): US01_C0001G0849 (AKM81772.1, 710 aa)
Not found in this genome: CpaA (COG4960), CpaB (COG3745), CpaC (COG4964), CpaE (COG4963), CpaF (COG4962), Flp (COG3847), RcpB (COG6008), TadB (COG4965), TadC (COG2064), TadE (COG4961), TadF (COG6007)
